EMBL GEMs Martelella mediterranea DSM 17316 MACL11: Lysine metabolism
Organism: Martelella mediterranea DSM 17316 MACL11
16 reactions and 10 genes.
The model file names no subsystems; reactions are grouped by the subsystem or pathway that their identifiers have in BiGG, VMH, KEGG or MetaCyc, so a group may be only a fragment of its pathway.

1. Lysine oxygenase (LYSMO), EC 1.13.12.2
   L-Lysine + O2 -> CO2 + H+ + H2O + 5-Aminopentanamide  (cytosol)

2. APENTAMAH, EC 3.5.1.30
   H2O + 5-Aminopentanamide -> 5-Aminopentanoate + Ammonia  (cytosol)

3. 5-aminopentanoate:2-oxoglutarate aminotransferase (APTNAT), EC 2.6.1.48
   2-Oxoglutarate + 5-Aminopentanoate <-> L-Glutamate + 5-Oxopentanoate  (cytosol)

4. 2 aminoadipate transaminase (AATA), EC 2.6.1.39
   L-Glutamate + 2 Oxoadipate <-> 2-Oxoglutarate + L 2 Aminoadipate  (cytosol)

5. D Lysine2 oxoglutarate aminotransferase (DLYSOXGAT)
   2-Oxoglutarate + D-Lysine <-> D-Glutamate + 6-Amino-2-oxohexanoate  (cytosol)

6. PPD2CSPp spontaneous cyclization reaction (AOXHEXCYCL)
   6-Amino-2-oxohexanoate <-> H2O + Delta1-Piperideine-2-carboxylate  (cytosol)

7. L PipecolateNADP 2 oxidoreductase (1PPDCRc), EC 1.5.1.21
   H+ + NADPH + Delta1-Piperideine-2-carboxylate -> NADP+ + L-Pipecolate  (cytosol)
   Genes: WP_018064662.1

8. L Pipecolateoxygen 1 6 oxidoreductase (LPCOXc), EC 1.5.3.7
   O2 + L-Pipecolate -> H+ + Hydrogen peroxide + 2,3,4,5-Tetrahydropyridine-2-carboxylate  (cytosol)
   Genes: WP_018064073.1

9. AAPSAS (AADSACYCL), EC 1.2.1.31, 1.4.1.18
   H+ + H2O + 2,3,4,5-Tetrahydropyridine-2-carboxylate <-> L 2 Aminoadipate 6 semialdehyde  (cytosol)

10. L-aminoadipate-semialdehyde dehydrogenase (NADH) (AASAD3), EC 1.2.1.31
   H2O + NAD+ + L 2 Aminoadipate 6 semialdehyde -> 2 H+ + NADH + L 2 Aminoadipate  (cytosol)

11. Glutarate-semialdehyde:NAD+ oxidoreductase (OXPTNDH), EC 1.2.1.20
   H2O + NAD+ + 5-Oxopentanoate -> 2 H+ + NADH + Glutarate  (cytosol)
   Genes: WP_018063473.1 or WP_018067558.1 or WP_026173858.1

12. Glutaryl-CoA synthetase (GLCOAS), EC 6.2.1.6
   ATP + CoA + Glutarate -> ADP + Phosphate + Glutaryl-CoA  (cytosol)
   Genes: WP_018062701.1 or WP_018066670.1

13. Glutaryl-CoA dehydrogenase (citosol) (GLUTCOADHc), EC 1.3.99.7
   FAD + H+ + Glutaryl-CoA -> Crotonoyl-CoA + CO2 + FADH2  (cytosol)
   Genes: WP_018062940.1

14. Lysine racemase (LYSRC), EC 5.1.1.9
   L-Lysine <-> D-Lysine  (cytosol)

15. 2 Oxoadipatelipoamde 2 oxidoreductase decarboxylating and acceptor succinylating (OXOADLR), EC 1.2.4.2
   H+ + 2 Oxoadipate + Lipoamide -> CO2 + S-Glutaryldihydrolipoamide  (cytosol)
   Genes: WP_018062699.1

16. Glutaryl CoAdihydrolipoamide S succinyltransferase (GLCOASYNT), EC 2.3.1.61
   CoA + S-Glutaryldihydrolipoamide -> Dihydrolipoamide + Glutaryl-CoA  (cytosol)
   Genes: WP_018062700.1